AMP biosynthesis via salvage pathway in Brevundimonas aurantiaca

Class: Purine metabolism. Proteins placed by automatic annotation (unreviewed entries).

Sub-pathway: AMP from ADP
Step 1 of 1: adenylate kinase (EC 2.7.4.3). Genes: adk (GGQ93_001290, A0A7W9F9Q2)
  AMP + ATP = 2 ADP [RHEA:12973]
